Pathway: Methane metabolism - Methylobacterium radiodurans
KEGG pathway meti00680
Organism: Methylobacterium radiodurans (Prokaryotes > Bacteria > Alphaproteobacteria > Methylobacterium)
Derived from the reference map by orthology, which does not show that the pathway is active here.
Class: Metabolism > Energy metabolism

Methane is metabolized principally by methanotrophs and methanogens in the global carbon cycle. Methanotrophs consume methane as the only source of carbon, while methanogens produce methane as a metabolic byproduct. Methylotrophs, which are microorganisms that can obtain energy for growth by oxidizing one-carbon compounds, such as methanol and methane, are situated between methanotrophs and methanogens. Methanogens can obtain energy for growth by converting a limited number of substrates to methane under anaerobic conditions. Three types of methanogenic pathways are known: CO2 to methane, methanol to methane, and acetate to methane. Methanogens use 2-mercaptoethanesulfonate (CoM; coenzyme M) as the terminal methyl carrier in methanogenesis and have four enzymes for CoM biosynthesis. Coenzyme B-Coenzyme M heterodisulfide reductase (Hdr), requiring for the final reaction steps of methanogenic pathway, is divided into two types: cytoplasmic HdrABC in most methanogens and membrane-bound HdrED in Methanosarcina species. In methanotrophs and methyltrophs methane is oxidized to form formaldehyde, which is at the diverging point for further oxidation to CO2 for energy source and assimilation for biosynthesis. There are three pathways that convert formaldehyde to C2 or C3 compounds: serine pathway, ribulose monophosphate pathway, and xylulose monophosphate pathway. The first two pathways are found in prokaryotes and the third is found in yeast. As a special case of methylotrophs, various amines can be used as carbon sources in trimethylamine metabolism.

## Formaldehyde assimilation, serine pathway (module M00346, complete in this genome)
1. Glycine => L-Serine. 5,10-Methylenetetrahydrofolate + Glycine + H2O <=> Tetrahydrofolate + L-Serine (R00945, EC 2.1.2.1). Catalysed by glycine hydroxymethyltransferase: glyA (DK427_04515), glyA (DK427_07370).
2. L-Serine => Hydroxypyruvate. L-Serine + Glyoxylate <=> Hydroxypyruvate + Glycine (R00588, EC 2.6.1.45). Catalysed by alanine-glyoxylate transaminase / serine-glyoxylate transaminase / serine-pyruvate transaminase: DK427_15520.
3. Hydroxypyruvate => D-Glycerate. D-Glycerate + NAD+ <=> Hydroxypyruvate + NADH + H+ (R01388, EC 1.1.1.29). Catalysed by glycerate dehydrogenase: DK427_15525.
4. D-Glycerate => 2-Phospho-D-glycerate. D-Glycerate + ATP <=> 2-Phospho-D-glycerate + ADP (R08572, EC 2.7.1.165). Catalysed by glycerate 2-kinase: DK427_08970, DK427_04360, DK427_21155.
5. 2-Phospho-D-glycerate <=> Phosphoenolpyruvate. 2-Phospho-D-glycerate <=> Phosphoenolpyruvate + H2O (R00658, EC 4.2.1.11). Catalysed by enolase 1/2/3: DK427_04335, DK427_12370.
6. Phosphoenolpyruvate => Oxaloacetate. Orthophosphate + Oxaloacetate <=> H2O + Phosphoenolpyruvate + CO2 (R00345, EC 4.1.1.31). Catalysed by phosphoenolpyruvate carboxylase: DK427_15550, DK427_05705.
7. Oxaloacetate => (S)-Malate. (S)-Malate + NAD+ <=> Oxaloacetate + NADH + H+ (R00342, EC 1.1.1.37). Catalysed by malate dehydrogenase: mdh (DK427_01930).
8. (S)-Malate => L-Malyl-CoA. ATP + (S)-Malate + CoA <=> ADP + Orthophosphate + L-Malyl-CoA (R01256, EC 6.2.1.9). Catalysed by malate-CoA ligase subunit alpha: DK427_15545; malate-CoA ligase subunit beta: DK427_15540.
9. L-Malyl-CoA => Glyoxylate. L-Malyl-CoA <=> Acetyl-CoA + Glyoxylate (R00473, EC 4.1.3.24). Catalysed by malyl-CoA/(S)-citramalyl-CoA lyase: DK427_15555, DK427_17480.
10. Glyoxylate => Glycine. Reaction R00588 (DK427_15520), as in step 2 of module M00346.

## Serine biosynthesis, glycerate-3P => serine (module M00020, complete in this genome)
1. 3-Phospho-D-glycerate => 3-Phosphonooxypyruvate. 3-Phospho-D-glycerate + NAD+ <=> 3-Phosphonooxypyruvate + NADH + H+ (R01513, EC 1.1.1.95). Catalysed by D-3-phosphoglycerate dehydrogenase / 2-oxoglutarate reductase: DK427_14280, DK427_18315, DK427_13210.
2. 3-Phosphonooxypyruvate => O-Phospho-L-serine. O-Phospho-L-serine + 2-Oxoglutarate <=> 3-Phosphonooxypyruvate + L-Glutamate (R04173, EC 2.6.1.52). Catalysed by phosphoserine aminotransferase: DK427_12670, DK427_04650.
3. O-Phospho-L-serine => L-Serine. O-Phospho-L-serine + H2O <=> L-Serine + Orthophosphate (R00582, EC 3.1.3.3). Catalysed by phosphoserine phosphatase: serB (DK427_00210).

## Formaldehyde assimilation, xylulose monophosphate pathway (module M00344, partly present)
1. Formaldehyde => Glycerone. Reaction R01440. No gene is listed for this step.
2. Glycerone => Glycerone phosphate. Reaction R01011. No gene is listed for this step.
3. Glycerone phosphate <=> D-Fructose 1,6-bisphosphate. D-Fructose 1,6-bisphosphate <=> Glycerone phosphate + D-Glyceraldehyde 3-phosphate (R01068, EC 4.1.2.13). Catalysed by fructose-bisphosphate aldolase, class II: DK427_01315.
4. D-Fructose 1,6-bisphosphate => D-Fructose 6-phosphate. D-Fructose 1,6-bisphosphate + H2O <=> D-Fructose 6-phosphate + Orthophosphate (R00762, EC 3.1.3.11). Catalysed by fructose-1,6-bisphosphatase I: DK427_03425; fructose-1,6-bisphosphatase II / sedoheptulose-1,7-bisphosphatase: glpX (DK427_18915).

## Further reactions
CO2 => Formylmethanofuran. Formylmethanofuran + 2 Oxidized ferredoxin + H2O <=> Methanofuran + 2 Reduced ferredoxin + CO2 + 2 H+ (R03015, EC 1.2.7.12). Catalysed by formylmethanofuran dehydrogenase subunit A: DK427_18420; formylmethanofuran dehydrogenase subunit B: DK427_18425; formylmethanofuran dehydrogenase subunit C: DK427_18410.
Formylmethanofuran => 5-Formyl-5,6,7,8-tetrahydromethanopterin. Formylmethanofuran + 5,6,7,8-Tetrahydromethanopterin <=> Methanofuran + 5-Formyl-5,6,7,8-tetrahydromethanopterin (R03390, EC 2.3.1.101). Catalysed by formylmethanofuran--tetrahydromethanopterin N-formyltransferase: fhcD (DK427_18415).
5-Formyl-5,6,7,8-tetrahydromethanopterin <=> 5,10-Methenyltetrahydromethanopterin. 5,10-Methenyltetrahydromethanopterin + H2O <=> 5-Formyl-5,6,7,8-tetrahydromethanopterin + H+ (R03464, EC 3.5.4.27). Catalysed by methenyltetrahydromethanopterin cyclohydrolase: DK427_18445.
Acetate <=> Acetyl phosphate. ATP + Acetate <=> ADP + Acetyl phosphate (R00315, EC 2.7.2.1). Catalysed by acetate kinase: DK427_11900.
Acetate <=> Acetyl-CoA. ATP + Acetate + CoA <=> AMP + Diphosphate + Acetyl-CoA (R00235, EC 6.2.1.1). Catalysed by acetyl-CoA synthetase: DK427_00845, acs (DK427_14770).
D-Glyceraldehyde 3-phosphate => (5-Formylfuran-3-yl)methyl phosphate. (5-Formylfuran-3-yl)methyl phosphate + Orthophosphate + 2 H2O <=> 2 D-Glyceraldehyde 3-phosphate (R10935, EC 4.2.3.153). Catalysed by (5-formylfuran-3-yl)methyl phosphate synthase: DK427_13920.
[5-(Aminomethyl)furan-3-yl]methyl diphosphate + gamma-Glutamyltyramine => (4-{4-[2-(gamma-L-Glutamylamino)ethyl]phenoxymethyl}furan-2-yl)methanamine. [5-(Aminomethyl)furan-3-yl]methyl diphosphate + gamma-Glutamyltyramine <=> (4-{4-[2-(gamma-L-Glutamylamino)ethyl]phenoxymethyl}furan-2-yl)methanamine + Diphosphate (R11040, EC 2.5.1.131). Catalysed by (4-(4-[2-(gamma-L-glutamylamino)ethyl]phenoxymethyl)furan-2-yl)methanamine synthase: DK427_13880.
(2R)-3-Sulfolactate => 3-Sulfopyruvate. (2R)-3-Sulfolactate + NAD+ <=> 3-Sulfopyruvate + NADH + H+ (R07136, EC 1.1.1.37). Catalysed by malate dehydrogenase: mdh.
Methanol => Formaldehyde. Methanol + 2 Ferricytochrome cL <=> Formaldehyde + 2 Ferrocytochrome cL + 2 H+ (R01146, EC 1.1.2.10, 1.1.2.7). Catalysed by methanol dehydrogenase (cytochrome c) subunit 1: DK427_25670; methanol dehydrogenase (cytochrome c) subunit 2: DK427_25655; lanthanide-dependent methanol dehydrogenase: DK427_20455.
L-Serine => 5,10-Methylenetetrahydromethanopterin. L-Serine + 5,6,7,8-Tetrahydromethanopterin <=> 5,10-Methylenetetrahydromethanopterin + Glycine + H2O (R09099, EC 2.1.2.1). Catalysed by glycine hydroxymethyltransferase: glyA.
5,10-Methylenetetrahydromethanopterin => 5,10-Methenyltetrahydromethanopterin. 5,10-Methylenetetrahydromethanopterin + NADP+ <=> 5,10-Methenyltetrahydromethanopterin + NADPH (R08059, EC 1.5.1.-). Catalysed by methylenetetrahydrofolate/methylenetetrahydromethanopterin dehydrogenase (NADP+): DK427_15530; methylene-tetrahydromethanopterin dehydrogenase: DK427_18435.
2-Phospho-D-glycerate <=> 3-Phospho-D-glycerate (R01518, EC 5.4.2.11). Catalysed by 2,3-bisphosphoglycerate-dependent phosphoglycerate mutase: DK427_03260.
Formate => CO2. Formate + NAD+ <=> H+ + CO2 + NADH (R00519, EC 1.17.1.9). Catalysed by formate dehydrogenase major subunit: DK427_24375, DK427_04050, DK427_20800; formate dehydrogenase iron-sulfur subunit: DK427_24370, DK427_04055; formate dehydrogenase subunit delta: DK427_04045; formate dehydrogenase subunit gamma: DK427_24365, DK427_04060; formate dehydrogenase beta subunit: DK427_20795.
Formylmethanofuran => Formate. Formylmethanofuran + H2O <=> Formate + Methanofuran (R08060, EC 1.2.7.12). Catalysed by formylmethanofuran dehydrogenase subunit A: DK427_18420; formylmethanofuran dehydrogenase subunit B: DK427_18425; formylmethanofuran dehydrogenase subunit C: DK427_18410.
5,6,7,8-Tetrahydromethanopterin + Formaldehyde => 5,10-Methylenetetrahydromethanopterin. 5,6,7,8-Tetrahydromethanopterin + Formaldehyde <=> 5,10-Methylenetetrahydromethanopterin + H2O (R08058, EC 4.2.1.147). Catalysed by 5,6,7,8-tetrahydromethanopterin hydro-lyase: fae (DK427_18460), DK427_19030, fae (DK427_23350).

## Other genes on the map
moxJ (DK427_25665): methanol oxidation system protein MoxJ [K16254]
moxG (DK427_25660): cytochrome c(L), periplasmic [K16255]
DK427_25640: nonribosomal peptide synthetase MxaA [K16256]
DK427_25635: VWA domain-containing protein [K16257]
DK427_25630: MxaK protein [K16258]
DK427_25625: VWA domain-containing protein [K16259]
DK427_25620: MxaD protein [K16260]

## Modules complete in this genome
Serine biosynthesis, glycerate-3P => serine (M00020)
Formaldehyde assimilation, serine pathway (M00346)
